Organism: Beta vulgaris subsp. vulgaris
Source: MapMan bin assignment (MapMan store resource 534)

Subunit alpha (1):
bv5_120250_etya

Subunit beta (1):
bv4_091620_iign

MapMan bin: Amino acid metabolism > shikimate group amino acid biosynthesis > tryptophan > tryptophan synthase heterodimer
Identifier: 4.5.3.5
Parent bin: Amino acid metabolism > shikimate group amino acid biosynthesis > tryptophan
Child terms with annotated genes: Amino acid metabolism > shikimate group amino acid biosynthesis > tryptophan > tryptophan synthase heterodimer > subunit alpha (1); Amino acid metabolism > shikimate group amino acid biosynthesis > tryptophan > tryptophan synthase heterodimer > subunit beta (1)
